One subsystem of Gut microbiome atlas model msp_1479, a genome-scale metabolic model of unclassified Clostridium (metagenomic species pangenome msp_1479): 20 reactions.
The model file names no subsystems; reactions are grouped by the subsystem or pathway that their identifiers have in BiGG, VMH, KEGG or MetaCyc, so a group may be only a fragment of its pathway.

reaction | equation | compartment | EC | gene rule | PMID
Acetyl-CoA:carbon-dioxide ligase (ADP-forming) | ATP + Acetyl-CoA + H2CO3 <=> ADP + Phosphate + H+ + Malonyl-CoA | cytosol | 6.4.1.2 | - | -
Palmitate:CoA ligase (AMP-forming) | ATP + CoA + H+ + Palmitate => PPi + AMP + Palmitoyl-CoA | cytosol | 6.2.1.3 | - | -
(3R)-3-Hydroxybutanoyl-[acyl-carrier protein]:NADP+ oxidoreductase | NADP + (R)-3-Hydroxybutanoyl-[acyl-carrier protein] <=> NADPH + H+ + Acetoacetyl-ACP | cytosol | 1.1.1.100, 2.3.1.85, 2.3.1.86 | - | -
Octanoyl-[acyl-carrier protein]:malonyl-[acyl-carrier-protein] | H+ + Octanoyl-ACP + Malonyl-acyl-carrierprotein- => CO2 + 3-oxodecanoyl-acp + ACP | cytosol | 2.3.1.41, 2.3.1.85, 2.3.1.86, 2.3.1.179, 2.3.1.180 | - | -
(3R)-3-Hydroxydecanoyl-[acyl-carrier-protein]:NADP+ oxidoreductase | NADPH + H+ + 3-oxodecanoyl-acp => NADP + (R)-3-Hydroxydecanoyl-[acyl-carrier protein] | cytosol | 1.1.1.100, 2.3.1.85, 2.3.1.86 | - | -
Tetradecanoyl-[acyl-carrier protein]:malonyl-[acyl-carrier-protein] | H+ + Myristoyl-ACP + Malonyl-acyl-carrierprotein- => CO2 + 3-oxohexadecanoyl-acp + ACP | cytosol | 2.3.1.41, 2.3.1.85, 2.3.1.86, 2.3.1.179, 2.3.1.180 | - | -
(3R)-3-Hydroxypalmitoyl-[acyl-carrier-protein]:NADP+ oxidoreductase | NADPH + H+ + 3-oxohexadecanoyl-acp => NADP + R-3-hydroxypalmitoyl-acyl-carrierprotein- | cytosol | 1.1.1.100, 2.3.1.85, 2.3.1.86 | - | -
dodecanoyl-[acyl-carrier-protein]:malonyl-[acyl-carrier-protein] | H+ + Dodecanoyl-ACP + Malonyl-acyl-carrierprotein- => CO2 + 3-oxotetradecanoyl-acp + ACP | cytosol | 2.3.1.41, 2.3.1.85, 2.3.1.86, 2.3.1.179, 2.3.1.180 | - | -
(3R)-3-Hydroxytetradecanoyl-[acyl-carrier-protein]:NADP+ | NADPH + H+ + 3-oxotetradecanoyl-acp => NADP + HMA | cytosol | 1.1.1.100, 2.3.1.85, 2.3.1.86 | - | -
butyryl-[acyl-carrier protein]:malonyl-[acyl-carrier-protein] | H+ + Butyryl-ACP + Malonyl-acyl-carrierprotein- => CO2 + 3-Oxohexanoyl-[acp] + ACP | cytosol | 2.3.1.41, 2.3.1.85, 2.3.1.86, 2.3.1.179, 2.3.1.180 | - | -
(3R)-3-Hydroxyhexanoyl-[acyl-carrier-protein]:NADP+ oxidoreductase | NADPH + H+ + 3-Oxohexanoyl-[acp] => NADP + D-3-Hydroxyhexanoyl-[acp] | cytosol | 1.1.1.100, 2.3.1.85, 2.3.1.86 | - | -
Acyl-[acyl-carrier-protein]:malonyl-[acyl-carrier-protein] | H+ + Malonyl-acyl-carrierprotein- + Acetyl-ACP => CO2 + Acetoacetyl-ACP + ACP | cytosol | 2.3.1.41, 2.3.1.85, 2.3.1.86, 2.3.1.179, 2.3.1.180 | - | -
Decanoyl-[acyl-carrier protein]:malonyl-[acyl-carrier-protein] | H+ + Decanoyl-ACP + Malonyl-acyl-carrierprotein- => CO2 + 3-oxododecanoyl-acp + ACP | cytosol | 2.3.1.41, 2.3.1.85, 2.3.1.86, 2.3.1.179, 2.3.1.180 | - | -
(3R)-3-Hydroxydodecanoyl-[acyl-carrier-protein]:NADP+ oxidoreductase | NADPH + H+ + 3-oxododecanoyl-acp => NADP + D-3-Hydroxydodecanoyl-[acp] | cytosol | 1.1.1.100, 2.3.1.85, 2.3.1.86 | - | -
hexanoyl-[acyl-carrier protein]:malonyl-[acyl-carrier-protein] | H+ + Hexanoyl-ACP + Malonyl-acyl-carrierprotein- => CO2 + 3-oxooctanoyl-acp + ACP | cytosol | 2.3.1.41, 2.3.1.85, 2.3.1.86, 2.3.1.179, 2.3.1.180 | - | -
(3R)-3-Hydroxyoctanoyl-[acyl-carrier-protein]:NADP+ oxidoreductase | NADPH + H+ + 3-oxooctanoyl-acp => NADP + (R)-3-Hydroxyoctanoyl-[acyl-carrier protein] | cytosol | 1.1.1.100, 2.3.1.85, 2.3.1.86 | - | -
Dodecanoyl-[acyl-carrier-protein] hydrolase | H2O + Dodecanoyl-ACP => H+ + ddca + ACP | cytosol | 3.1.2.21, 3.1.2.14 | - | -
3oxoacyl-acp reductase (c18:0) | NADPH + H+ + 3-Oxostearoyl-[acp] => NADP + 3-Hydroxystearoyl-[acp] | cytosol | 1.1.1.100 | - | -
fatty-acyl-ACP hydrolase | H2O + Decanoyl-ACP => H+ + Decanoate + ACP | cytosol | 3.1.2.14, 3.1.2.- | - | -
fatty-acyl-ACP hydrolase | H2O + Octanoyl-ACP => H+ + octanoate + ACP | cytosol | 3.1.2.14, 3.1.2.- | - | -

Subsystem: Fatty acid biosynthesis